One subsystem of Path2Models BMID000000141765, a genome-scale metabolic model of Pseudoalteromonas sp. (strain SM9913): 2 reactions and 1 gene.
The model assigns no subsystems; reactions are grouped by the KEGG pathway of their KEGG reaction, so a group may be only a fragment of its pathway. Arrows are two-way because the pipeline did not curate directions.

1. (N-Acetylneuraminyl)-galactosylglucosylceramide N-acetylgalactosaminyltransferase, EC 2.4.1.165, 2.4.1.92
   H(+) + UDP + beta-D-GalNAc-(1->4)-[alpha-Neu5Ac-(2->3)]-beta-D-Gal-(1->4)-beta-D-Glc-(1<->1')-Cer ⇌ UDP-N-acetyl-alpha-D-galactosamine + alpha-N-acetylneuraminyl-(2->3)-alpha-D-galactosyl-(1->4)-beta-D-glucosyl-(1<->1)-ceramide  (intracellular)
   Genes: PSM_B0131
   KEGG R04584, R04615

2. N-Acetyl-D-galactosaminyl-(N-acetylneuraminyl)-D-galactosyl-D- glucosylceramide N-acetylhexosaminohydrolase, EC 3.2.1.52
   H2O + beta-D-GalNAc-(1->4)-[alpha-Neu5Ac-(2->3)]-beta-D-Gal-(1->4)-beta-D-Glc-(1<->1')-Cer ⇌ N-acetyl-D-galactosamine + alpha-N-acetylneuraminyl-(2->3)-alpha-D-galactosyl-(1->4)-beta-D-glucosyl-(1<->1)-ceramide  (intracellular)
   Genes: PSM_B0131
   KEGG R04586, R06004

Subsystem: Glycosphingolipid biosynthesis - ganglio series